4-aminobutanoate degradation in Lophiostoma macrostomum CBS 122681

Class: Amino-acid degradation. Proteins placed by automatic annotation (unreviewed entries).

Member: succinate-semialdehyde dehydrogenase (NAD(+)) (EC 1.2.1.24); succinate-semialdehyde dehydrogenase [NAD(P)(+)] (EC 1.2.1.16); succinate-semialdehyde dehydrogenase (NADP(+)) (EC 1.2.1.79). Genes: K491DRAFT_596356 (A0A6A6TA96)
  succinate semialdehyde + NAD(+) + H2O = succinate + NADH + 2 H(+) [RHEA:13217]
  succinate semialdehyde + NADP(+) + H2O = succinate + NADPH + 2 H(+) [RHEA:13213]
